Organism: Brachypodium distachyon
Source: MapMan bin assignment (PLAZA 5.0)

Genes assigned to this bin (1):
- LOC100833249 (uncharacterized LOC100833249)

MapMan bin: RNA processing > RNA surveillance > exosome complex > associated co-factor activities > Nuclear Exosome Targeting (NEXT) activation complex > component ZCCHC8
Identifier: 16.4.1.2.3.3
Parent bin: RNA processing > RNA surveillance > exosome complex > associated co-factor activities > Nuclear Exosome Targeting (NEXT) activation complex
